# evm.TU.supercontig_18.232 targets

Organism: Carica papaya
Source: PlantRegMap
Method: promoter scan with the factor's binding motif, no further support

Genes with the motif in their promoter (706):
evm.TU.contig_26180 evm.TU.contig_30057 evm.TU.contig_30403 evm.TU.contig_30474 evm.TU.contig_31099 evm.TU.contig_31294 evm.TU.contig_31416 evm.TU.contig_32334 evm.TU.contig_32529 evm.TU.contig_33192 evm.TU.contig_33848 evm.TU.contig_34042 evm.TU.contig_34279 evm.TU.contig_34978 evm.TU.contig_35043 evm.TU.contig_35076 evm.TU.contig_35265 evm.TU.contig_35562 evm.TU.contig_35996 evm.TU.contig_36007 evm.TU.contig_36032 evm.TU.contig_36123 evm.TU.contig_36691 evm.TU.contig_37165 evm.TU.contig_37644
evm.TU.contig_37833 evm.TU.contig_38165 evm.TU.contig_38846 evm.TU.contig_39138 evm.TU.contig_39303 evm.TU.contig_39806 evm.TU.contig_40737 evm.TU.contig_41245 evm.TU.contig_42357 evm.TU.contig_43064 evm.TU.contig_43677 evm.TU.contig_43820 evm.TU.contig_44851 evm.TU.contig_45528 evm.TU.contig_46350 evm.TU.contig_47002 evm.TU.supercontig_0.101 evm.TU.supercontig_0.123 evm.TU.supercontig_0.137 evm.TU.supercontig_0.144 evm.TU.supercontig_0.197 evm.TU.supercontig_0.73 evm.TU.supercontig_1.20 evm.TU.supercontig_1.224 evm.TU.supercontig_1.332
evm.TU.supercontig_1.374 evm.TU.supercontig_1.39 evm.TU.supercontig_1.427 evm.TU.supercontig_1.72 evm.TU.supercontig_1.83 evm.TU.supercontig_10.133 evm.TU.supercontig_10.265 evm.TU.supercontig_10.90 evm.TU.supercontig_10.96 evm.TU.supercontig_100.23 evm.TU.supercontig_101.12 evm.TU.supercontig_101.21 evm.TU.supercontig_1027.2 evm.TU.supercontig_104.103 evm.TU.supercontig_104.44 evm.TU.supercontig_106.103 evm.TU.supercontig_106.43 evm.TU.supercontig_106.91 evm.TU.supercontig_107.1 evm.TU.supercontig_107.115 evm.TU.supercontig_107.13 evm.TU.supercontig_107.14 evm.TU.supercontig_107.15 evm.TU.supercontig_107.18 evm.TU.supercontig_107.2
evm.TU.supercontig_107.3 evm.TU.supercontig_107.41 evm.TU.supercontig_107.88 evm.TU.supercontig_107.90 evm.TU.supercontig_108.29 evm.TU.supercontig_108.58 evm.TU.supercontig_108.62 evm.TU.supercontig_1080.2 evm.TU.supercontig_109.2 evm.TU.supercontig_11.101 evm.TU.supercontig_11.102 evm.TU.supercontig_11.103 evm.TU.supercontig_11.116 evm.TU.supercontig_11.118 evm.TU.supercontig_11.142 evm.TU.supercontig_11.25 evm.TU.supercontig_110.22 evm.TU.supercontig_110.26 evm.TU.supercontig_110.34 evm.TU.supercontig_111.19 evm.TU.supercontig_112.23 evm.TU.supercontig_115.33 evm.TU.supercontig_116.25 evm.TU.supercontig_117.13 evm.TU.supercontig_117.29
evm.TU.supercontig_117.78 evm.TU.supercontig_119.19 evm.TU.supercontig_119.37 evm.TU.supercontig_119.46 evm.TU.supercontig_119.66 evm.TU.supercontig_119.91 evm.TU.supercontig_12.115 evm.TU.supercontig_12.139 evm.TU.supercontig_12.163 evm.TU.supercontig_12.212 evm.TU.supercontig_12.282 evm.TU.supercontig_12.4 evm.TU.supercontig_12.60 evm.TU.supercontig_12.77 evm.TU.supercontig_120.41 evm.TU.supercontig_120.55 evm.TU.supercontig_121.15 evm.TU.supercontig_1218.3 evm.TU.supercontig_122.20 evm.TU.supercontig_123.22 evm.TU.supercontig_123.3 evm.TU.supercontig_123.37 evm.TU.supercontig_123.4 evm.TU.supercontig_124.29 evm.TU.supercontig_124.49
evm.TU.supercontig_125.53 evm.TU.supercontig_125.7 evm.TU.supercontig_1256.1 evm.TU.supercontig_126.1 evm.TU.supercontig_126.23 evm.TU.supercontig_127.25 evm.TU.supercontig_127.54 evm.TU.supercontig_128.4 evm.TU.supercontig_128.52 evm.TU.supercontig_129.20 evm.TU.supercontig_129.7 evm.TU.supercontig_13.148 evm.TU.supercontig_13.17 evm.TU.supercontig_13.199 evm.TU.supercontig_13.203 evm.TU.supercontig_13.211 evm.TU.supercontig_13.223 evm.TU.supercontig_13.281 evm.TU.supercontig_13.289 evm.TU.supercontig_13.78 evm.TU.supercontig_130.32 evm.TU.supercontig_130.55 evm.TU.supercontig_1301.1 evm.TU.supercontig_131.10 evm.TU.supercontig_131.20
evm.TU.supercontig_131.24 evm.TU.supercontig_131.33 evm.TU.supercontig_131.62 evm.TU.supercontig_131.71 evm.TU.supercontig_131.82 evm.TU.supercontig_132.31 evm.TU.supercontig_133.10 evm.TU.supercontig_1332.1 evm.TU.supercontig_1339.1 evm.TU.supercontig_1345.1 evm.TU.supercontig_136.27 evm.TU.supercontig_136.37 evm.TU.supercontig_138.1 evm.TU.supercontig_138.2 evm.TU.supercontig_14.115 evm.TU.supercontig_14.118 evm.TU.supercontig_14.119 evm.TU.supercontig_14.142 evm.TU.supercontig_14.152 evm.TU.supercontig_14.228 evm.TU.supercontig_14.260 evm.TU.supercontig_14.261 evm.TU.supercontig_14.7 evm.TU.supercontig_140.44 evm.TU.supercontig_140.50
evm.TU.supercontig_140.51 evm.TU.supercontig_142.44 evm.TU.supercontig_145.24 evm.TU.supercontig_146.20 evm.TU.supercontig_147.14 evm.TU.supercontig_1473.1 evm.TU.supercontig_148.14 evm.TU.supercontig_148.36 evm.TU.supercontig_149.8 evm.TU.supercontig_150.60 evm.TU.supercontig_1500.1 evm.TU.supercontig_151.2 evm.TU.supercontig_152.22 evm.TU.supercontig_152.61 evm.TU.supercontig_152.67 evm.TU.supercontig_1537.1 evm.TU.supercontig_155.1 evm.TU.supercontig_155.21 evm.TU.supercontig_157.25 evm.TU.supercontig_157.47 evm.TU.supercontig_159.5 evm.TU.supercontig_1598.1 evm.TU.supercontig_16.165 evm.TU.supercontig_16.169 evm.TU.supercontig_16.172
evm.TU.supercontig_161.13 evm.TU.supercontig_161.39 evm.TU.supercontig_1630.1 evm.TU.supercontig_165.15 evm.TU.supercontig_168.3 evm.TU.supercontig_168.9 evm.TU.supercontig_169.6 evm.TU.supercontig_17.104 evm.TU.supercontig_17.12 evm.TU.supercontig_17.121 evm.TU.supercontig_17.138 evm.TU.supercontig_17.152 evm.TU.supercontig_17.198 evm.TU.supercontig_17.199 evm.TU.supercontig_17.213 evm.TU.supercontig_17.46 evm.TU.supercontig_17.89 evm.TU.supercontig_170.46 evm.TU.supercontig_173.18 evm.TU.supercontig_174.13 evm.TU.supercontig_175.5 evm.TU.supercontig_177.4 evm.TU.supercontig_178.2 evm.TU.supercontig_18.104 evm.TU.supercontig_18.106
evm.TU.supercontig_18.109 evm.TU.supercontig_18.145 evm.TU.supercontig_18.158 evm.TU.supercontig_18.172 evm.TU.supercontig_18.22 evm.TU.supercontig_18.26 evm.TU.supercontig_184.5 evm.TU.supercontig_185.2 evm.TU.supercontig_188.27 evm.TU.supercontig_1882.1 evm.TU.supercontig_189.21 evm.TU.supercontig_19.108 evm.TU.supercontig_19.134 evm.TU.supercontig_19.152 evm.TU.supercontig_19.155 evm.TU.supercontig_19.193 evm.TU.supercontig_19.265 evm.TU.supercontig_19.28 evm.TU.supercontig_19.29 evm.TU.supercontig_19.42 evm.TU.supercontig_19.60 evm.TU.supercontig_190.38 evm.TU.supercontig_191.3 evm.TU.supercontig_192.22 evm.TU.supercontig_193.9
evm.TU.supercontig_194.12 evm.TU.supercontig_194.17 evm.TU.supercontig_195.38 evm.TU.supercontig_197.24 evm.TU.supercontig_1977.1 evm.TU.supercontig_198.11 evm.TU.supercontig_198.8 evm.TU.supercontig_2.100 evm.TU.supercontig_2.146 evm.TU.supercontig_2.148 evm.TU.supercontig_2.161 evm.TU.supercontig_2.19 evm.TU.supercontig_2.220 evm.TU.supercontig_2.222 evm.TU.supercontig_2.290 evm.TU.supercontig_2.334 evm.TU.supercontig_2.438 evm.TU.supercontig_2.74 evm.TU.supercontig_2.86 evm.TU.supercontig_2.95 evm.TU.supercontig_20.139 evm.TU.supercontig_20.141 evm.TU.supercontig_20.216 evm.TU.supercontig_20.227 evm.TU.supercontig_20.7
evm.TU.supercontig_20.90 evm.TU.supercontig_2041.1 evm.TU.supercontig_205.27 evm.TU.supercontig_206.6 evm.TU.supercontig_209.28 evm.TU.supercontig_209.33 evm.TU.supercontig_21.100 evm.TU.supercontig_21.108 evm.TU.supercontig_21.128 evm.TU.supercontig_21.131 evm.TU.supercontig_21.14 evm.TU.supercontig_21.173 evm.TU.supercontig_21.55 evm.TU.supercontig_21.73 evm.TU.supercontig_211.15 evm.TU.supercontig_211.24 evm.TU.supercontig_211.25 evm.TU.supercontig_211.30 evm.TU.supercontig_211.32 evm.TU.supercontig_214.9 evm.TU.supercontig_216.24 evm.TU.supercontig_216.26 evm.TU.supercontig_2179.1 evm.TU.supercontig_223.13 evm.TU.supercontig_228.23
evm.TU.supercontig_23.134 evm.TU.supercontig_23.3 evm.TU.supercontig_23.76 evm.TU.supercontig_233.21 evm.TU.supercontig_235.11 evm.TU.supercontig_235.13 evm.TU.supercontig_235.15 evm.TU.supercontig_235.19 evm.TU.supercontig_235.21 evm.TU.supercontig_2373.1 evm.TU.supercontig_2373.2 evm.TU.supercontig_238.3 evm.TU.supercontig_24.30 evm.TU.supercontig_24.45 evm.TU.supercontig_24.86 evm.TU.supercontig_244.1 evm.TU.supercontig_2443.2 evm.TU.supercontig_252.10 evm.TU.supercontig_259.2 evm.TU.supercontig_2592.1 evm.TU.supercontig_26.156 evm.TU.supercontig_26.159 evm.TU.supercontig_26.173 evm.TU.supercontig_26.18 evm.TU.supercontig_26.184
evm.TU.supercontig_26.214 evm.TU.supercontig_26.249 evm.TU.supercontig_26.257 evm.TU.supercontig_26.258 evm.TU.supercontig_26.272 evm.TU.supercontig_26.281 evm.TU.supercontig_26.282 evm.TU.supercontig_26.34 evm.TU.supercontig_26.45 evm.TU.supercontig_26.79 evm.TU.supercontig_26.89 evm.TU.supercontig_26.99 evm.TU.supercontig_260.2 evm.TU.supercontig_261.4 evm.TU.supercontig_27.157 evm.TU.supercontig_27.210 evm.TU.supercontig_27.211 evm.TU.supercontig_27.232 evm.TU.supercontig_27.4 evm.TU.supercontig_271.5 evm.TU.supercontig_271.6 evm.TU.supercontig_273.3 evm.TU.supercontig_274.1 evm.TU.supercontig_277.1 evm.TU.supercontig_277.11
evm.TU.supercontig_279.6 evm.TU.supercontig_2796.1 evm.TU.supercontig_28.143 evm.TU.supercontig_28.161 evm.TU.supercontig_28.22 evm.TU.supercontig_28.25 evm.TU.supercontig_28.34 evm.TU.supercontig_28.54 evm.TU.supercontig_282.13 evm.TU.supercontig_284.8 evm.TU.supercontig_287.7 evm.TU.supercontig_29.127 evm.TU.supercontig_29.129 evm.TU.supercontig_29.137 evm.TU.supercontig_29.150 evm.TU.supercontig_29.160 evm.TU.supercontig_29.174 evm.TU.supercontig_29.187 evm.TU.supercontig_29.30 evm.TU.supercontig_29.67 evm.TU.supercontig_2949.1 evm.TU.supercontig_3.117 evm.TU.supercontig_3.123 evm.TU.supercontig_3.13 evm.TU.supercontig_3.145
evm.TU.supercontig_3.150 evm.TU.supercontig_3.176 evm.TU.supercontig_3.195 evm.TU.supercontig_3.226 evm.TU.supercontig_3.299 evm.TU.supercontig_3.3 evm.TU.supercontig_3.317 evm.TU.supercontig_3.337 evm.TU.supercontig_3.353 evm.TU.supercontig_3.435 evm.TU.supercontig_3.516 evm.TU.supercontig_3.70 evm.TU.supercontig_30.115 evm.TU.supercontig_30.15 evm.TU.supercontig_30.163 evm.TU.supercontig_30.22 evm.TU.supercontig_30.89 evm.TU.supercontig_30.94 evm.TU.supercontig_3050.1 evm.TU.supercontig_311.6 evm.TU.supercontig_318.2 evm.TU.supercontig_32.107 evm.TU.supercontig_32.120 evm.TU.supercontig_32.92 evm.TU.supercontig_32.98
evm.TU.supercontig_32.99 evm.TU.supercontig_320.2 evm.TU.supercontig_321.4 evm.TU.supercontig_33.108 evm.TU.supercontig_33.152 evm.TU.supercontig_33.204 evm.TU.supercontig_33.6 evm.TU.supercontig_33.79 evm.TU.supercontig_33.86 evm.TU.supercontig_33.98 evm.TU.supercontig_331.6 evm.TU.supercontig_337.4 evm.TU.supercontig_34.169 evm.TU.supercontig_34.74 evm.TU.supercontig_34.79 evm.TU.supercontig_34.98 evm.TU.supercontig_340.4 evm.TU.supercontig_3410.1 evm.TU.supercontig_3466.1 evm.TU.supercontig_3535.1 evm.TU.supercontig_36.133 evm.TU.supercontig_36.192 evm.TU.supercontig_367.5 evm.TU.supercontig_37.18 evm.TU.supercontig_37.210
evm.TU.supercontig_37.39 evm.TU.supercontig_37.83 evm.TU.supercontig_37.86 evm.TU.supercontig_37.99 evm.TU.supercontig_376.7 evm.TU.supercontig_38.26 evm.TU.supercontig_38.57 evm.TU.supercontig_38.69 evm.TU.supercontig_3868.1 evm.TU.supercontig_39.44 evm.TU.supercontig_39.92 evm.TU.supercontig_390.3 evm.TU.supercontig_3902.1 evm.TU.supercontig_391.1 evm.TU.supercontig_4.128 evm.TU.supercontig_4.145 evm.TU.supercontig_4.162 evm.TU.supercontig_4.217 evm.TU.supercontig_4.57 evm.TU.supercontig_4.60 evm.TU.supercontig_40.21 evm.TU.supercontig_40.3 evm.TU.supercontig_40.46 evm.TU.supercontig_40.85 evm.TU.supercontig_41.63
evm.TU.supercontig_4128.1 evm.TU.supercontig_415.3 evm.TU.supercontig_418.7 evm.TU.supercontig_42.133 evm.TU.supercontig_42.146 evm.TU.supercontig_42.3 evm.TU.supercontig_42.61 evm.TU.supercontig_43.22 evm.TU.supercontig_43.35 evm.TU.supercontig_43.45 evm.TU.supercontig_43.69 evm.TU.supercontig_43.90 evm.TU.supercontig_4309.1 evm.TU.supercontig_438.3 evm.TU.supercontig_44.64 evm.TU.supercontig_443.2 evm.TU.supercontig_448.1 evm.TU.supercontig_45.10 evm.TU.supercontig_45.23 evm.TU.supercontig_45.9 evm.TU.supercontig_452.3 evm.TU.supercontig_46.125 evm.TU.supercontig_46.18 evm.TU.supercontig_46.41 evm.TU.supercontig_46.62
evm.TU.supercontig_46.68 evm.TU.supercontig_47.72 evm.TU.supercontig_48.123 evm.TU.supercontig_48.143 evm.TU.supercontig_48.212 evm.TU.supercontig_48.32 evm.TU.supercontig_48.45 evm.TU.supercontig_48.55 evm.TU.supercontig_48.86 evm.TU.supercontig_481.1 evm.TU.supercontig_489.4 evm.TU.supercontig_489.7 evm.TU.supercontig_49.66 evm.TU.supercontig_49.68 evm.TU.supercontig_5.143 evm.TU.supercontig_5.297 evm.TU.supercontig_5.301 evm.TU.supercontig_5.334 evm.TU.supercontig_5.336 evm.TU.supercontig_50.149 evm.TU.supercontig_50.16 evm.TU.supercontig_50.38 evm.TU.supercontig_51.160 evm.TU.supercontig_513.2 evm.TU.supercontig_52.101
evm.TU.supercontig_52.104 evm.TU.supercontig_52.56 evm.TU.supercontig_52.91 evm.TU.supercontig_53.47 evm.TU.supercontig_53.71 evm.TU.supercontig_53.81 evm.TU.supercontig_53.82 evm.TU.supercontig_54.23 evm.TU.supercontig_54.82 evm.TU.supercontig_545.1 evm.TU.supercontig_549.2 evm.TU.supercontig_55.103 evm.TU.supercontig_55.150 evm.TU.supercontig_55.175 evm.TU.supercontig_55.27 evm.TU.supercontig_55.34 evm.TU.supercontig_55.47 evm.TU.supercontig_56.1 evm.TU.supercontig_56.114 evm.TU.supercontig_56.21 evm.TU.supercontig_56.25 evm.TU.supercontig_56.58 evm.TU.supercontig_56.64 evm.TU.supercontig_57.18 evm.TU.supercontig_57.39
evm.TU.supercontig_57.40 evm.TU.supercontig_57.64 evm.TU.supercontig_57.7 evm.TU.supercontig_58.106 evm.TU.supercontig_58.23 evm.TU.supercontig_58.45 evm.TU.supercontig_58.54 evm.TU.supercontig_58.66 evm.TU.supercontig_58.85 evm.TU.supercontig_58.94 evm.TU.supercontig_59.6 evm.TU.supercontig_59.65 evm.TU.supercontig_59.87 evm.TU.supercontig_6.121 evm.TU.supercontig_6.133 evm.TU.supercontig_6.148 evm.TU.supercontig_6.2 evm.TU.supercontig_6.207 evm.TU.supercontig_6.208 evm.TU.supercontig_6.219 evm.TU.supercontig_6.274 evm.TU.supercontig_6.286 evm.TU.supercontig_6.297 evm.TU.supercontig_6.350 evm.TU.supercontig_6.37
evm.TU.supercontig_60.14 evm.TU.supercontig_60.63 evm.TU.supercontig_62.120 evm.TU.supercontig_62.121 evm.TU.supercontig_62.132 evm.TU.supercontig_62.150 evm.TU.supercontig_62.151 evm.TU.supercontig_62.163 evm.TU.supercontig_62.26 evm.TU.supercontig_62.85 evm.TU.supercontig_6293.1 evm.TU.supercontig_63.33 evm.TU.supercontig_631.3 evm.TU.supercontig_634.1 evm.TU.supercontig_64.103 evm.TU.supercontig_64.110 evm.TU.supercontig_64.151 evm.TU.supercontig_64.71 evm.TU.supercontig_64.80 evm.TU.supercontig_64.87 evm.TU.supercontig_64.94 evm.TU.supercontig_65.139 evm.TU.supercontig_65.31 evm.TU.supercontig_659.4 evm.TU.supercontig_66.30
evm.TU.supercontig_66.48 evm.TU.supercontig_66.50 evm.TU.supercontig_66.72 evm.TU.supercontig_67.7 evm.TU.supercontig_67.9 evm.TU.supercontig_670.2 evm.TU.supercontig_68.12 evm.TU.supercontig_68.27 evm.TU.supercontig_682.2 evm.TU.supercontig_688.3 evm.TU.supercontig_69.50 evm.TU.supercontig_693.1 evm.TU.supercontig_693.2 evm.TU.supercontig_7.121 evm.TU.supercontig_7.163 evm.TU.supercontig_7.165 evm.TU.supercontig_7.267 evm.TU.supercontig_7.60 evm.TU.supercontig_7.89 evm.TU.supercontig_70.108 evm.TU.supercontig_70.38 evm.TU.supercontig_70.9 evm.TU.supercontig_71.58 evm.TU.supercontig_71.72 evm.TU.supercontig_72.7
evm.TU.supercontig_728.1 evm.TU.supercontig_73.54 evm.TU.supercontig_73.58 evm.TU.supercontig_73.9 evm.TU.supercontig_74.12 evm.TU.supercontig_74.42 evm.TU.supercontig_74.44 evm.TU.supercontig_74.84 evm.TU.supercontig_746.1 evm.TU.supercontig_75.100 evm.TU.supercontig_75.23 evm.TU.supercontig_75.30 evm.TU.supercontig_75.4 evm.TU.supercontig_76.37 evm.TU.supercontig_768.3 evm.TU.supercontig_77.102 evm.TU.supercontig_77.2 evm.TU.supercontig_77.31 evm.TU.supercontig_77.92 evm.TU.supercontig_775.1 evm.TU.supercontig_78.85 evm.TU.supercontig_79.42 evm.TU.supercontig_79.7 evm.TU.supercontig_798.1 evm.TU.supercontig_8.165
evm.TU.supercontig_8.19 evm.TU.supercontig_8.200 evm.TU.supercontig_8.226 evm.TU.supercontig_8.77 evm.TU.supercontig_80.123 evm.TU.supercontig_80.130 evm.TU.supercontig_80.36 evm.TU.supercontig_80.59 evm.TU.supercontig_80.81 evm.TU.supercontig_80.87 evm.TU.supercontig_81.114 evm.TU.supercontig_81.90 evm.TU.supercontig_817.4 evm.TU.supercontig_82.65 evm.TU.supercontig_82.67 evm.TU.supercontig_828.3 evm.TU.supercontig_828.4 evm.TU.supercontig_83.14 evm.TU.supercontig_83.17 evm.TU.supercontig_83.70 evm.TU.supercontig_837.2 evm.TU.supercontig_84.114 evm.TU.supercontig_84.128 evm.TU.supercontig_84.46 evm.TU.supercontig_84.76
evm.TU.supercontig_85.31 evm.TU.supercontig_852.2 evm.TU.supercontig_857.1 evm.TU.supercontig_86.25 evm.TU.supercontig_87.102 evm.TU.supercontig_87.30 evm.TU.supercontig_87.5 evm.TU.supercontig_87.56 evm.TU.supercontig_87.63 evm.TU.supercontig_875.2 evm.TU.supercontig_89.21 evm.TU.supercontig_89.69 evm.TU.supercontig_9.124 evm.TU.supercontig_9.161 evm.TU.supercontig_9.174 evm.TU.supercontig_9.202 evm.TU.supercontig_9.217 evm.TU.supercontig_9.233 evm.TU.supercontig_9.286 evm.TU.supercontig_9.45 evm.TU.supercontig_9.96 evm.TU.supercontig_90.52 evm.TU.supercontig_91.5 evm.TU.supercontig_91.72 evm.TU.supercontig_919.2
evm.TU.supercontig_92.116 evm.TU.supercontig_92.9 evm.TU.supercontig_942.1 evm.TU.supercontig_95.18 evm.TU.supercontig_95.23 evm.TU.supercontig_95.48 evm.TU.supercontig_95.70 evm.TU.supercontig_959.3 evm.TU.supercontig_96.13 evm.TU.supercontig_97.52 evm.TU.supercontig_98.18 evm.TU.supercontig_98.36 evm.TU.supercontig_984.1 evm.TU.supercontig_99.56 evm.TU.supercontig_99.8 gevm.TU.contig_24415.5 gevm.TU.contig_25253.4 gevm.TU.contig_26340.3 gevm.TU.contig_26548.3 gevm.TU.contig_29173.2 gevm.TU.contig_30480.1 gevm.TU.contig_30615.2 gevm.TU.contig_31116.3 gevm.TU.contig_32899.1 gevm.TU.contig_33276.2
gevm.TU.contig_34167.2 gevm.TU.contig_34774.2 gevm.TU.contig_36578.1 gevm.TU.contig_38404.1 gevm.TU.contig_40543.1 gevm.TU.contig_44697.2
